MapMan bin: Cell cycle organisation > DNA replication > elongation > DNA-tracking platform > sliding clamp protein (PCNA)
Species: Lotus japonicus
Database: MapMan bin assignment (PLAZA 5.0)
Identifier: 13.2.3.4.1
Parent bin: Cell cycle organisation > DNA replication > elongation > DNA-tracking platform

Genes assigned to this bin (1):
- Lj6g0014589
